# Epithelial cell signaling in Helicobacter pylori infection - Neophocaena asiaeorientalis asiaeorientalis (Yangtze finless porpoise)
KEGG pathway nasi05120
Organism: Neophocaena asiaeorientalis asiaeorientalis (Yangtze finless porpoise) (Eukaryotes > Animals > Mammals > Artiodactyla)
Derived from the reference map by orthology, which does not show that the pathway is active here.
Class: Human Diseases > Infectious disease: bacterial

Two major virulence factors of H. pylori are the vacuolating cytotoxin (VacA) and the cag type-IV secretion system (T4SS) and its translocated effector protein, cytotoxin-associated antigen A (CagA). VacA binds to lipid rafts and glycosylphosphatidylinositol-anchored proteins (GPI-APs) of the target cell membrane. After insertion into the plasma membrane, VacA channels are endocytosed and eventually reach late endosomal compartments, increasing their permeability to anions with enhancement of the electrogenic vacuolar ATPase (v-ATPase) proton pump. In the presence of weak bases, osmotically active acidotropic ions will accumulate in the endosomes. This leads to water influx and vesicle swelling, an essential step in vacuole formation. In addition, it is reported that the VacA cleavage product binds to the tyrosine phosphatase receptor zeta (Ptprz) on epithelial cells and the induced signaling leads to the phosphorylation of the G protein-coupled receptor kinase-interactor 1 (Git1) and induces ulcerogenesis in mice. The other virulence factor cag T4SS mediates the translocation of the effector protein CagA, which is subsequently phosphorylated by a Src kinase. Phosphorylated CagA interacts with the protein tyrosine phosphatase SHP-2, thus stimulating its phosphatase activity. Activated SHP-2 is able to induce MAPK signalling through Ras/Raf-dependent and -independent mechanisms. Deregulation of this pathway by CagA may lead to abnormal proliferation and movement of gastric epithelial cells.

## Interactions and regulation (reference wiring, genes placed by orthology)
F11R group (F11R, JAM2, JAM3, IGSF5) binds TJP1.
ADAM17 activates HBEGF.
HBEGF activates EGFR.
CXCL8 activates CXCR1/112411917 [CXCR2].
CXCR1/112411917 [CXCR2] acts indirectly on ADAM10.
ADAM10 activates HBEGF.
CSK inhibits SRC/LYN.
PAK1 activates MAP3K14.
PAK1 acts indirectly on MAP2K4 (phosphorylation).
MAP3K14 activates the complex of CHUK + IKBKG + IKBKB by phosphorylation.
MAP2K4 activates MAPK8/MAPK10/MAPK9 by phosphorylation.
MAPK8/MAPK10/MAPK9 activates JUN.
JUN induces expression of CXCL8.
CHUK phosphorylates NFKBIA.
NFKBIA dissociates from NFKB1/RELA.
NFKB1/RELA induces expression of CCL5 and CXCL8.
IKBKB phosphorylates NFKBIA.
MAPK12 group (MAPK12, MAPK11, MAPK14, MAPK13) induces expression of CXCL8.
PTPRZ1 acts indirectly on GIT1 (phosphorylation).
NOD1 acts indirectly on NFKB1/RELA.
ATP6V1H group (ATP6V1H, ATP6V1A, ATP6V0D2, ATP6V0D1, ATP6V1B1, ATP6V1B2, ATP6V1C2, ATP6V1C1, ATP6V1D, ATP6V1E1, ATP6V1E2, ATP6V1F, ATP6V1G2, ATP6V1G1, ATP6V1G3, ATP6V0E1, ATP6V0E2, ATP6V0A1, TCIRG1, ATP6V0A2, ATP6V0A4, ATP6V0C, ATP6V0B, ATP6AP1) is linked to H+ (relation type not given).

## Genes
PLCG1 (112398380): 1-phosphatidylinositol 4,5-bisphosphate phosphodiesterase gamma-1 isoform X1 [K01116; EC 3.1.4.11]
ATP6V1H (112398172): V-type H+-transporting ATPase subunit H [K02144]
ATP6V1A (112393208): V-type H+-transporting ATPase subunit A [K02145; EC 7.1.2.2]
ATP6V0D2 (112390506): V-type H+-transporting ATPase subunit d [K02146]
ATP6V0D1 (112392282): V-type H+-transporting ATPase subunit d [K02146]
ATP6V1B1 (112407233): V-type proton ATPase subunit B, kidney isoform [K02147]
ATP6V1B2 (112410665): V-type proton ATPase subunit B, brain isoform [K02147]
ATP6V1C2 (112394777): V-type H+-transporting ATPase subunit C [K02148]
ATP6V1C1 (112407340): V-type H+-transporting ATPase subunit C [K02148]
ATP6V1D (112401169): V-type H+-transporting ATPase subunit D [K02149]
ATP6V1E1 (112391741): V-type H+-transporting ATPase subunit E [K02150]
ATP6V1E2 (112405270): V-type H+-transporting ATPase subunit E [K02150]
ATP6V1F (112411675): V-type H+-transporting ATPase subunit F [K02151]
ATP6V1G2 (112395467): V-type H+-transporting ATPase subunit G [K02152]
ATP6V1G1 (112411395): V-type H+-transporting ATPase subunit G [K02152]
ATP6V1G3 (112412507): V-type H+-transporting ATPase subunit G [K02152]
ATP6V0E1 (112405097): V-type H+-transporting ATPase subunit e [K02153]
ATP6V0E2 (112405885): V-type H+-transporting ATPase subunit e [K02153]
ATP6V0A1 (112397924): V-type proton ATPase 116 kDa subunit a isoform X1 [K02154]
TCIRG1 (112402168): V-type proton ATPase 116 kDa subunit a isoform X1 [K02154]
ATP6V0A2 (112408790): V-type proton ATPase 116 kDa subunit a [K02154]
ATP6V0A4 (112412391): V-type proton ATPase 116 kDa subunit a isoform X1 [K02154]
ATP6V0C (112409433): V-type H+-transporting ATPase 16kDa proteolipid subunit [K02155]
CASP3 (112409662): caspase-3 isoform X1 [K02187; EC 3.4.22.56]
NFKB1 (112393728): nuclear factor NF-kappa-B p105 subunit isoform X1 [K02580]
ATP6V0B (112409996): V-type H+-transporting ATPase 21kDa proteolipid subunit [K03661]
ATP6AP1 (112400449): V-type proton ATPase subunit S1 [K03662]
CXCR1 (112411919): C-X-C chemokine receptor type 1 [K04175]
EGFR (112412693): epidermal growth factor receptor isoform X1 [K04361; EC 2.7.10.1]
RAC1 (112399896): ras-related C3 botulinum toxin substrate 1 [K04392]
CDC42 (112414286): cell division control protein 42 homolog [K04393]
PAK1 (112402658): serine/threonine-protein kinase PAK 1 isoform X1 [K04409; EC 2.7.11.1]
MAP2K4 (112404578): dual specificity mitogen-activated protein kinase kinase 4 [K04430; EC 2.7.12.2]
MAPK8 (112395723): mitogen-activated protein kinase 8 isoform X1 [K04440; EC 2.7.11.24]
MAPK10 (112412478): mitogen-activated protein kinase 10 isoform X1 [K04440; EC 2.7.11.24]
MAPK9 (112413113): mitogen-activated protein kinase 9 isoform X1 [K04440; EC 2.7.11.24]
MAPK12 (112394646): mitogen-activated protein kinase 12 isoform X1 [K04441; EC 2.7.11.24]
MAPK11 (112394700): mitogen-activated protein kinase 11 [K04441; EC 2.7.11.24]
MAPK14 (112413792): mitogen-activated protein kinase 14 isoform X1 [K04441; EC 2.7.11.24]
MAPK13 (112413934): mitogen-activated protein kinase 13 isoform X1 [K04441; EC 2.7.11.24]
JUN (112407080): LOW QUALITY PROTEIN: transcription factor AP-1 [K04448]
MAP3K14 (112410215): mitogen-activated protein kinase kinase kinase 14 [K04466; EC 2.7.11.25]
CHUK (112392983): inhibitor of nuclear factor kappa-B kinase subunit alpha isoform X1 [K04467; EC 2.7.11.10]
NFKBIA (112411167): NF-kappa-B inhibitor alpha [K04734]
RELA (112402272): transcription factor p65 [K04735]
112411917: C-X-C chemokine receptor type 2 isoform X1 [K05050]
MET (112408223): hepatocyte growth factor receptor isoform X1 [K05099; EC 2.7.10.1]
TJP1 (112398291): tight junction protein 1 [K05701]
SRC (112398489): proto-oncogene tyrosine-protein kinase Src [K05704; EC 2.7.10.2]
CSK (112410932): tyrosine-protein kinase CSK isoform X1 [K05728; EC 2.7.10.4]
GIT1 (112393033): G protein-coupled receptor kinase interactor 1 [K05737]
LYN (112398227): tyrosine-protein kinase Lyn isoform X1 [K05854; EC 2.7.10.2]
PLCG2 (112393390): 1-phosphatidylinositol 4,5-bisphosphate phosphodiesterase gamma-2 isoform X1 [K05859; EC 3.1.4.11]
ADAM17 (112394765): disintegrin and metalloproteinase domain-containing protein 17 [K06059; EC 3.4.24.86]
F11R (112408020): junctional adhesion molecule A isoform X1 [K06089]
ADAM10 (112410577): disintegrin and metalloproteinase domain-containing protein 10 [K06704; EC 3.4.24.81]
JAM2 (112390937): junctional adhesion molecule B [K06735]
JAM3 (112407510): junctional adhesion molecule 3 [K06785]
IGSF5 (112408535): junctional adhesion molecule 4 [K06786]
IKBKB (112413114): inhibitor of nuclear factor kappa-B kinase subunit beta isoform X1 [K07209; EC 2.7.11.10]
IKBKG (112400454): NF-kappa-B essential modulator isoform X1 [K07210]
PTPN11 (112397307): tyrosine-protein phosphatase non-receptor type 11 isoform X1 [K07293; EC 3.1.3.48]
112409948: tyrosine-protein phosphatase non-receptor type 11-like isoform X1 [K07293; EC 3.1.3.48]
PTPRZ1 (112408185): receptor-type tyrosine-protein phosphatase zeta [K08114; EC 3.1.3.48]
HBEGF (112404421): proheparin-binding EGF-like growth factor [K08523]
NOD1 (112406262): nucleotide-binding oligomerization domain-containing protein 1 [K08727]
CXCL8 (112405659): interleukin-8 [K10030]
CCL5 (112408067): C-C motif chemokine 5 [K12499]
